Methylglyoxal degradation in Trachymyrmex cornetzi

Class: Secondary metabolite metabolism. Proteins placed by automatic annotation (unreviewed entries).

Sub-pathway: (R)-lactate from methylglyoxal
Step 1 of 2: lactoylglutathione lyase (EC 4.4.1.5). Genes: ALC57_10820 (A0A151J375)
  (R)-S-lactoylglutathione = methylglyoxal + glutathione [RHEA:19069]
